1,4-dihydroxy-2-naphthoate biosynthesis in Dolichospermum compactum NIES-806

Class: Quinol/quinone metabolism. Proteins placed by automatic annotation (unreviewed entries).

Sub-pathway: 1,4-dihydroxy-2-naphthoate from chorismate
Step 2 of 7: 2-succinyl-5-enolpyruvyl-6-hydroxy-3-cyclohexene-1-carboxylic-acid synthase (EC 2.2.1.9). Genes: menD (NIES806_19640, A0A1Z4V2L1)
  isochorismate + 2-oxoglutarate + H(+) = 5-enolpyruvoyl-6-hydroxy-2-succinyl-cyclohex-3-ene-1-carboxylate + CO2 [RHEA:25593]
Step 3 of 7: 2-succinyl-6-hydroxy-2,4-cyclohexadiene-1-carboxylate synthase (EC 4.2.99.20). Genes: menH (NIES806_32130, A0A1Z4V6W2)
  5-enolpyruvoyl-6-hydroxy-2-succinyl-cyclohex-3-ene-1-carboxylate = (1R,6R)-6-hydroxy-2-succinyl-cyclohexa-2,4-diene-1-carboxylate + pyruvate [RHEA:25597]
Step 4 of 7: o-succinylbenzoate synthase (EC 4.2.1.113). Genes: menC (NIES806_31630, A0A1Z4V6Q8)
  (1R,6R)-6-hydroxy-2-succinyl-cyclohexa-2,4-diene-1-carboxylate = 2-succinylbenzoate + H2O [RHEA:10196]
Step 6 of 7: 1,4-dihydroxy-2-naphthoyl-CoA synthase (EC 4.1.3.36). Genes: menB (NIES806_10910, A0A1Z4V029)
  2-succinylbenzoyl-CoA + H(+) = 1,4-dihydroxy-2-naphthoyl-CoA + H2O [RHEA:26562]
Step 7 of 7: 1,4-dihydroxy-2-naphthoyl-CoA hydrolase (EC 3.1.2.28). Genes: NIES806_31650 (A0A1Z4V619)
  1,4-dihydroxy-2-naphthoyl-CoA + H2O = 1,4-dihydroxy-2-naphthoate + CoA + H(+) [RHEA:26309]
